Lipid IV(A) biosynthesis in Vreelandella populi

Class: Glycolipid biosynthesis. Proteins placed by automatic annotation (unreviewed entries).

Sub-pathway: lipid IV(A) from (3R)-3-hydroxytetradecanoyl-[acyl-carrier-protein] and UDP-N-acetyl-alpha-D-glucosamine
Step 1 of 6: acyl-[acyl-carrier-protein]--UDP-N-acetylglucosamine O-acyltransferase (EC 2.3.1.129). Genes: lpxA (ELY37_11995, A0A3S1E889)
  a (3R)-hydroxyacyl-[ACP] + UDP-N-acetyl-alpha-D-glucosamine = a UDP-3-O-[(3R)-3-hydroxyacyl]-N-acetyl-alpha-D-glucosamine + holo-[ACP] [RHEA:67812]
Step 2 of 6: UDP-3-O-acyl-N-acetylglucosamine deacetylase (EC 3.5.1.108). Genes: lpxC (ELY37_07295, A0A433LAV4)
  a UDP-3-O-[(3R)-3-hydroxyacyl]-N-acetyl-alpha-D-glucosamine + H2O = a UDP-3-O-[(3R)-3-hydroxyacyl]-alpha-D-glucosamine + acetate [RHEA:67816]
Step 4 of 6: UDP-2,3-diacylglucosamine diphosphatase (EC 3.6.1.54). Genes: lpxH (ELY37_00135, A0A433LHL1)
  UDP-2-N,3-O-bis[(3R)-3-hydroxytetradecanoyl]-alpha-D-glucosamine + H2O = 2-N,3-O-bis[(3R)-3-hydroxytetradecanoyl]-alpha-D-glucosaminyl 1-phosphate + UMP + 2 H(+) [RHEA:25213]
Step 6 of 6: tetraacyldisaccharide 4'-kinase (EC 2.7.1.130). Genes: lpxK (ELY37_07230, A0A3S0YJ04)
  a lipid A disaccharide + ATP = a lipid IVA + ADP + H(+) [RHEA:67840]
